Organism: Oryza sativa Kitaake
Source: MapMan bin assignment (PLAZA 5.0)

Genes assigned to this bin (2):
- OsKitaake01g021500
- OsKitaake09g194200

MapMan bin: Protein modification > targeting peptide maturation > endomembrane system > SPC endoplasmic signal peptidase complex > component SPCs3
Identifier: 18.11.1.1.4
Parent bin: Protein modification > targeting peptide maturation > endomembrane system > SPC endoplasmic signal peptidase complex
